RNA degradation - Celeribacter baekdonensis
KEGG pathway cbak03018
Organism: Celeribacter baekdonensis (Prokaryotes > Bacteria > Alphaproteobacteria > Celeribacter)
Projected from a reference pathway through KEGG orthologs, so not all of it need apply to this organism.
Only part of this genome's gene assignments is listed here.
Class: Genetic Information Processing > Folding, sorting and degradation

## Genes
- pnp (DA792_18055): polyribonucleotide nucleotidyltransferase [K00962; EC 2.7.7.8]
- DA792_16610: CCA tRNA nucleotidyltransferase [K00970; EC 2.7.7.19]
- DA792_06525: enolase 1/2/3 [K01689; EC 4.2.1.11]
- rho (DA792_16730): transcription termination factor Rho [K03628]
- recQ (DA792_17300): ATP-dependent DNA helicase RecQ [K03654; EC 5.6.2.4]
- groL (DA792_13170): chaperonin GroEL [K04077; EC 5.6.1.7]
- rnr (DA792_17410): ribonuclease R [K12573; EC 3.1.13.1]
- ppk2 (DA792_04420): polyphosphate kinase [K22468; EC 2.7.4.34]
- ppk2 (DA792_06930): polyphosphate kinase [K22468; EC 2.7.4.34]
- ppk2 (DA792_11920): polyphosphate kinase [K22468; EC 2.7.4.34]
